FMN biosynthesis in Nitrosospira briensis

Class: Cofactor biosynthesis. Proteins placed by automatic annotation (unreviewed entries).

Sub-pathway: FMN from riboflavin (ATP route)
Step 1 of 1: riboflavin kinase (EC 2.7.1.26); FAD synthase (EC 2.7.7.2). Genes: SAMN05216386_1663 (A0A1I5B4P4)
  riboflavin + ATP = FMN + ADP + H(+) [RHEA:14357]
  FMN + ATP + H(+) = FAD + diphosphate [RHEA:17237]
